Sulfur metabolism - Heterocephalus glaber (naked mole-rat)
KEGG pathway hgl00920
Organism: Heterocephalus glaber (naked mole-rat) (Eukaryotes > Animals > Mammals > Rodents)
The steps and any description are KEGG's general ones. This genome's genes are matched to them by orthology.
Class: Metabolism > Energy metabolism

Sulfur is an essential element for life and the metabolism of organic sulfur compounds plays an important role in the global sulfur cycle. Sulfur occurs in various oxidation states ranging from +6 in sulfate to -2 in sulfide (H2S). Sulfate reduction can occur in both an energy consuming assimilatory pathway and an energy producing dissimilatory pathway. The assimilatory pathway, which is found in a wide range of organisms, produces reduced sulfur compounds for the biosynthesis of S-containing amino acids and does not lead to direct excretion of sulfide. In the dissimilatory pathway, which is restricted to obligatory anaerobic bacterial and archaeal lineages, sulfate (or sulfur) is the terminal electron acceptor of the respiratory chain producing large quantities of inorganic sulfide. Both pathways start from the activation of sulfate by reaction with ATP to form adenylyl sulfate (APS). In the assimilatory pathway APS is converted to 3'-phosphoadenylyl sulfate (PAPS) and then reduced to sulfite, and sulfite is further reduced to sulfide by the assimilatory sulfite reductase. In the dissimilatory pathway APS is directly reduced to sulfite, and sulfite is further reduced to sulfide by the dissimilatory sulfite reductase. The capacity for oxidation of sulfur is quite widespread among bacteria and archaea, comprising phototrophs and chemolithoautotrophs. The SOX (sulfur-oxidation) system is a well-known sulfur oxidation pathway and is found in both photosynthetic and non-photosynthetic sulfur-oxidizing bacteria. Green sulfur bacteria and purple sulfur bacteria carry out anoxygenic photosynthesis with reduced sulfur compounds such as sulfide and elemental sulfur, as well as thiosulfate (in some species with the SOX system), as the electron donor for photoautotrophic growth. In some chemolithoautotrophic sulfur oxidizers (such as Thiobacillus denitrificans), it has been suggested that dissimilatory sulfur reduction enzymes operate in the reverse direction, forming a sulfur oxidation pathway from sulfite to APS and then to sulfate.

Reactions
* Sulfate <=> Adenylyl sulfate. ATP + Sulfate <=> Diphosphate + Adenylyl sulfate (R00529, EC 2.7.7.4). Catalysed by 3'-phosphoadenosine 5'-phosphosulfate synthase: Papss2 (101712205), Papss1 (101714839).
* Adenylyl sulfate => 3'-Phosphoadenylyl sulfate. ATP + Adenylyl sulfate <=> ADP + 3'-Phosphoadenylyl sulfate (R00509, EC 2.7.1.25). Catalysed by 3'-phosphoadenosine 5'-phosphosulfate synthase: Papss2, Papss1.
* 3'-Phosphoadenylyl sulfate => Adenylyl sulfate. 3'-Phosphoadenylyl sulfate + H2O <=> Adenylyl sulfate + Orthophosphate (R00508, EC 3.1.3.7). Catalysed by 3'(2'), 5'-bisphosphate nucleotidase: Bpnt1 (101709366); Golgi-resident PAP phosphatase: Bpnt2 (101722322).
* Sulfite => Sulfate. Sulfite + Oxygen + H2O <=> Sulfate + Hydrogen peroxide (R00533, EC 1.8.3.1). Catalysed by sulfite oxidase: Suox (101723542).
* Hydrogen sulfide => S-Sulfanylglutathione. Hydrogen sulfide + Glutathione + Quinone <=> S-Sulfanylglutathione + Hydroquinone (R11929, EC 1.8.5.8). Catalysed by eukaryotic sulfide quinone oxidoreductase: Sqor (101725445).
* S-Sulfanylglutathione => Sulfite. S-Sulfanylglutathione + Oxygen + H2O <=> Glutathione + Sulfite (R08678, EC 1.13.11.18). Catalysed by sulfur dioxygenase: Ethe1 (101700567).
* Methanethiol => Hydrogen sulfide. Methanethiol + Oxygen + H2O <=> Hydrogen sulfide + Formaldehyde + Hydrogen peroxide (R01851, EC 1.8.3.4). Catalysed by methanethiol oxidase: Selenbp1 (101697637).
* Thiosulfate => Sulfite. Thiosulfate + Cyanide ion <=> Sulfite + Thiocyanate (R01931, EC 2.8.1.1). Catalysed by thiosulfate/3-mercaptopyruvate sulfurtransferase: Mpst (101697451), Tst (101698078).

Compounds on the reference map, across all species
Acetate; Succinate; 3'-Phosphoadenylyl sulfate; Adenosine 3',5'-bisphosphate; Sulfate; L-Serine; Acetaldehyde; Sulfur; Sulfite; L-Cysteine; L-Homocysteine; Adenylyl sulfate; Taurine; L-Homoserine; Hydrogen sulfide; Thiosulfate; Methanethiol; Dimethyl sulfide; O-Acetyl-L-serine; O-Succinyl-L-homoserine; Trithionate; Tetrathionate; 2-(Methylthio)ethanesulfonate; S,S-Dimethyl-beta-propiothetin; 3-(Methylthio)propanoate; Dimethyl sulfone; Dimethyl sulfoxide; Methanesulfonic acid; Alkanesulfonate; S-Sulfanylglutathione; Polysulfide; 3-(Methylthio)propanoyl-CoA; 3-(Methylthio)acryloyl-CoA; Protein-trisulfide

Related pathways
* Glycine, serine and threonine metabolism; Cysteine and methionine metabolism
